RNA biosynthesis > transcriptional regulation > C2C2 transcription factor superfamily > GATA trancription factor families > transcription factor (D-GATA)
Marchantia polymorpha, MapMan bin assignment (PLAZA 5.0)

Identifier: 15.5.1.3.3
Parent bin: RNA biosynthesis > transcriptional regulation > C2C2 transcription factor superfamily > GATA trancription factor families

Genes assigned to this bin (1):
- Mapoly0095s0046
